Protein modification > targeting peptide maturation > endomembrane system > SPC endoplasmic signal peptidase complex > catalytic component SEC11
Lotus japonicus, MapMan bin assignment (MapMan store resource 543)

Identifier: 18.11.1.1.1
Parent bin: Protein modification > targeting peptide maturation > endomembrane system > SPC endoplasmic signal peptidase complex

Genes assigned to this bin (2):
- lotjagi3g1v0009900_lc
- lotjagi3g1v0010300
